# RNA processing > RNA surveillance > mRNA deadenylation-dependent decay > XRN4-exoribonuclease cofactor (LARP1)

Organism: Physcomitrium patens
Source: MapMan bin assignment (PLAZA 5.0)

Genes assigned to this bin (2):
- LOC112288780 (uncharacterized LOC112288780)
- LOC112285217 (la-related protein 1A)

Identifier: 16.4.2.4
Parent bin: RNA processing > RNA surveillance > mRNA deadenylation-dependent decay
